Organism: Mus musculus (translated from human by orthology)

Regulation collected from pathway and interaction resources:
1. Ar (Androgen receptor) activates (majority of sources) or inhibits [this gene product] [HINT, HPRD, IntAct, Lit-BM-17, SPIKE, Wang; PMID 14638683, 17011549, 17707232, 19345326, 15542435, 25241761, 1370633, 1712248]
2. Serpina5 (Plasma serine protease inhibitor) inhibits [this gene product] [HPRD, SPIKE, Wang; PMID 10209959, 7509746, 8665956, 8732755, 9368023, 16189514]
3. A2m (Alpha-2-macroglobulin-P) inhibits [this gene product] [BioGRID, HPRD, Lit-BM-17, Wang; PMID 1702714, 8583572, 25241761]
4. A3KG93 activates [this gene product] [SPIKE, Wang; PMID 17707232]
5. Foxp1 acts on [this gene product] [SPIKE; PMID 18640093]
6. Serpine1 inhibits [this gene product] [HPRD, Wang; PMID 10209959]
7. Signalling regulators without a cited paper, each inhibits [this gene product]: Appl1, Casp8, Ccnd1, Cdkn2b, Cebpa, Cmtm2a, Cmtm2b, Cmtm3, Ctdsp1, Ctdsp2, Flna, Foxo1, Hdac1, Hdac7, Hnrnpa1, Hoxb13, Kat7, Lats2, Mdm2, Nr2c1, Nr2c2, Pa2g4, Patz1, Pias4, Ptk2b, Rel, Rxra, Rxrb, Rxrg, Tcf4, Tgif1, Uba3, Znf318 [Wang]
8. Signalling regulators without a cited paper, each activates [this gene product]: Brca1, Carm1, Cdk6, Ctnnb1, Egr1, Elane, Esr2, Fhl2, Fkbp4, Foxa1, Ghrh, Gsn, Hip1, Il4, Jun, Kat5, Kdm3a, Kdm4c, Klk1, Klk1b1, Klk1b11, Klk1b16, Klk1b21, [this gene product], Klk1b24, Klk1b26, Klk1b27, Klk1b3, Klk1b4, Klk1b5, Klk1b8, Klk1b9, Mak, Med1, Myo6, Ncoa1, Ncoa2, Ncoa4, Ncoa6, Nono, Nrip1, Pawr, Pelp1, Pias1, Pias3, Pou2f1, Prdx1, Prkdc, Ranbp9, Rps6ka3, Runx2, Smarca2, Smarcc1, Smarce1, Spdef, Svil, Tgfb1i1, Tmf1, Trim24, Ube3a, Vav3, Xrcc5, Xrcc6 [Wang]; Insr, Ntrk1, Ntrk2, Ntrk3 [KEGG]
9. Signalling regulators without a cited paper, each activates (majority of sources) or inhibits [this gene product]: Src [Wang]
10. Ar (Androgen receptor) activates (majority of sources) or inhibits [this gene product] [DoRothEA-A, DoRothEA-reviews, ExTRI, GEREDB, GOA, HTRI, HTRIdb, IntAct, KEGG, KEGG-MEDICUS, NTNU.Curated, RegNetwork, SIGNOR, TFactS, TRED, TRRUST, DoRothEA confidence A; PMID 10075669, 10547578, 10625666, 10898343, 11006269, 11034093, 11059779, 11238180, 11299734, 11377978, 11504717, 11532861, 11571582, 11867260, 11894840, 11994312, 12111703, 12114445, 12376473, 12376534, 12463425, 12539223, 12648523, 12651911, 12670590, 12782640, 12917209, 12958311, 1370633, 14517289, 14715080, 14729601, 14767470, 15131260, 15368351, 15514031, 15543614, 15557561, 15640095, 15640443, 15833875, 15923603, 16020662, 16081584, 16137620, 16140973, 16275987, 16342680, 16373397, 16425097, 16434977, 16452400, 16508948, 16724108, 16751804, 16914734, 17011549, 17075604, 17094454, 17426252, 17433535, 17534890, 17566103, 17653089, 18092350, 18640093, 18758709, 18780293, 18829551, 19013180, 19274665, 19389135, 20069563, 20103546, 20181722, 20568894, 20688158, 20709811, 21308712, 21541973, 21780100, 21885566, 21981678, 22155408, 22179832, 22245379, 22473899, 22597536, 22654108, 22695118, 23662037, 23667504, 23884959, 24307657, 7514587, 7686046, 8626436, 9044850, 9052414, 9211894, 9241247, 9316650, 9719026, 24937452]
11. Sp1 induces transcription of [this gene product] [DoRothEA-A, ExTRI, HTRI, HTRIdb, NTNU.Curated, SIGNOR, TRRUST, DoRothEA confidence A; PMID 14726517, 15661808, 15708372, 23662037, 8526898, 9154804]
12. Nkx3-1 (Homeobox protein Nkx-3.1) represses transcription of [this gene product] [ExTRI, GOA, TRRUST, DoRothEA confidence D; PMID 16201967, 17483333, 18360715, 22155408]
13. Spdef (SAM pointed domain-containing Ets transcription factor) induces transcription of [this gene product] [ExTRI, TRRUST, DoRothEA confidence D; PMID 10625666, 16237704, 17483333]
14. Tp53 (Cellular tumor antigen p53) represses transcription of [this gene product] [ExTRI, RegNetwork, TFactS, TRED, DoRothEA confidence A; PMID 11504717, 11791186, 15540784]
15. Cebpa (CCAAT/enhancer-binding protein alpha) represses transcription of [this gene product] [ExTRI, NTNU.Curated; PMID 16455820, 16774685]
16. Hif1a (Hypoxia-inducible factor 1-alpha) induces transcription of [this gene product] [ExTRI, TFactS, TFe, TRRUST, DoRothEA confidence A; PMID 17426252, 23884959]
17. Jun (Transcription factor Jun) inhibits (majority of sources) or activates [this gene product] [ExTRI, NTNU.Curated; PMID 9211894, 9867253]
18. Kat5 (Histone acetyltransferase KAT5) induces transcription of [this gene product] [ExTRI, NTNU.Curated; PMID 11994312, 12717424]
19. Nfkb1 (Nuclear factor NF-kappa-B p105 subunit) activates (majority of sources) or inhibits [this gene product] [DoRothEA-A, RegNetwork, SIGNOR, TFactS, TRED, TRRUST, DoRothEA confidence A; PMID 11909978, 15517885]
20. Rela (Transcription factor p65) activates (majority of sources) or inhibits [this gene product] [TFactS, TRRUST, DoRothEA confidence A; PMID 11909978, 15517885]
21. Aatf (Protein AATF) induces transcription of [this gene product] [SIGNOR, TRRUST; PMID 23146908]
22. Btg2 (Protein BTG2) represses transcription of [this gene product] [SIGNOR, TRRUST; PMID 21172304]
23. Creb1 (Cyclic AMP-responsive element-binding protein 1) induces transcription of [this gene product] [ExTRI, NTNU.Curated; PMID 15691881]
24. Ctnnb1 (Catenin beta-1) induces transcription of [this gene product] [TFactS; PMID 12782598]
25. Egr1 (Early growth response protein 1) represses transcription of [this gene product] [PAZAR, TRRUST, DoRothEA confidence D; PMID 15517885]
26. Ep300 (Histone acetyltransferase p300) induces transcription of [this gene product] [TRRUST; PMID 23884959]
27. Esrra (Steroid hormone receptor ERR1) induces transcription of [this gene product] [ExTRI, NTNU.Curated; PMID 18697814]
28. Foxp1 represses transcription of [this gene product] [ExTRI, SIGNOR, TFe, TRRUST, DoRothEA confidence A; PMID 18640093]
29. Fus (RNA-binding protein FUS) induces transcription of [this gene product] [TRRUST; PMID 21909421]
30. Gata3 (Trans-acting T-cell-specific transcription factor GATA-3) induces transcription of [this gene product] [ExTRI, GEREDB, NTNU.Curated, PAZAR, TRRUST, DoRothEA confidence D; PMID 19232384]
31. Hdac1 (Histone deacetylase 1) represses transcription of [this gene product] [SIGNOR; PMID 11994312]
32. Ncoa4 induces transcription of [this gene product] [SIGNOR, TRRUST; PMID 18649734]
33. Nfia (Nuclear factor 1 A-type) induces transcription of [this gene product] [ExTRI, NTNU.Curated; PMID 8526898]
34. Pa2g4 (Proliferation-associated protein 2G4) represses transcription of [this gene product] [SIGNOR, TRRUST, DoRothEA confidence D; PMID 16254079]
35. Pgr (Progesterone receptor) induces transcription of [this gene product] [HOCOMOCO, RegNetwork, TRED, TRRUST, DoRothEA confidence A; PMID 9052414]
36. Rel induces transcription of [this gene product] [TRRUST, DoRothEA confidence D; PMID 17011549]
37. Rreb1 (Ras-responsive element-binding protein 1) represses transcription of [this gene product] [DoRothEA-A, ExTRI, HTRI, HTRIdb, NTNU.Curated, SIGNOR, TRRUST, DoRothEA confidence A; PMID 17550981]
38. Runx1 induces transcription of [this gene product] [DoRothEA-A, ExTRI, HTRI, HTRIdb, TRRUST, DoRothEA confidence A; PMID 16237704]
39. Runx2 (Runt-related transcription factor 2) induces transcription of [this gene product] [ExTRI, NTNU.Curated, TRRUST, DoRothEA confidence D; PMID 16237704]
40. Sin3a (Paired amphipathic helix protein Sin3a) represses transcription of [this gene product] [SIGNOR, TRRUST; PMID 16254079]
41. Sp3 (Transcription factor Sp3) induces transcription of [this gene product] [DoRothEA-A, ExTRI, HTRI, HTRIdb, RegNetwork, SIGNOR, TRED, TRRUST, DoRothEA confidence A; PMID 15708372]
42. Srcap induces transcription of [this gene product] [SIGNOR, TRRUST, DoRothEA confidence D; PMID 20432434]
43. Trps1 induces transcription of [this gene product] [ExTRI, TRRUST, DoRothEA confidence D; PMID 14680804]
44. Wt1 induces transcription of [this gene product] [ExTRI, TRRUST, DoRothEA confidence D; PMID 18631392]
45. Yy1 (Transcriptional repressor protein YY1) induces transcription of [this gene product] [ExTRI, NTNU.Curated; PMID 19668226]
46. Transcription factors without a cited paper, each regulates transcription of [this gene product]: Foxa1 [PAZAR, TFe, DoRothEA confidence A]
47. Binding partners, no direction known: Serpinb6 [BioGRID, HPRD, SPIKE; PMID 11745444, 10463585, 16189514]

Target: Klk1b22
Identifier: P15948
Protein name: Kallikrein 1-related peptidase b22